Organism: Lupinus albus
Source: MapMan bin assignment (PLAZA 5.0)

Component (2):
Lalb_Chr23g0273061, Lalb_Chr08g0236121

Component (2):
Lalb_Chr07g0184261, Lalb_Chr11g0068651

Component (1):
Lalb_Chr21g0319301

MapMan bin: External stimuli response > pathogen > effector-triggered immunity (ETI) network > EDS1-PAD4/SAG101 signalling heterodimers
Identifier: 26.9.2.4
Parent bin: External stimuli response > pathogen > effector-triggered immunity (ETI) network
Child terms with annotated genes: External stimuli response > pathogen > effector-triggered immunity (ETI) network > EDS1-PAD4/SAG101 signalling heterodimers > component EDS1 (2); External stimuli response > pathogen > effector-triggered immunity (ETI) network > EDS1-PAD4/SAG101 signalling heterodimers > component PAD4 (2); External stimuli response > pathogen > effector-triggered immunity (ETI) network > EDS1-PAD4/SAG101 signalling heterodimers > component SAG101 (1)
